Organism: Capsicum annuum
Source: CannuumCyc enzyme list, placed on PMN pathways by enzyme name (computationally predicted pathway/genome database)
The source copy stores no step order; order and directions below are inferred from shared metabolites.

Reaction steps:
1. ATP + L-aspartate + ammonium => diphosphate + AMP + L-asparagine + H+ (EC 6.3.1.1)
   enzyme: asparagine synthetase, encoded by CA12g09890, CA11g03460, CA06g10030
2. ATP + L-aspartate + L-glutamine + H2O => AMP + diphosphate + L-asparagine + L-glutamate + H+ (EC 6.3.5.4)
   enzyme: L-aspartate:L-glutamine amido-ligase (AMP-forming), encoded by CA12g09890, CA11g03460, CA06g10030

Genes (3): CA12g09890, CA11g03460, CA06g10030

This is the pathway superpathway of L-asparagine biosynthesis

Identifier: PWY0-1325
Pathway class: L-asparagine Biosynthesis
Sub-pathways: L-asparagine biosynthesis II; L-asparagine biosynthesis I
Evidence in the reference record: computational

Summary (from the reference record of this pathway):
L-asparagine is synthesized in Escherichia coli from L-aspartate by either of two reactions, utilizing either L-glutamine or ammonia as the amino group donor. Both reactions are ATP driven and yield AMP and pyrophosphate.

The first reaction is catalyzed only by asparagine synthetase B, while the second reaction is catalyzed by both asparagine synthetase A and asparagine synthetase B,

Null mutations in both encoding genes, asnA and asnB, result in asparagine auxotrophy, as does a null mutation only in asnB under conditions of ammonia-limited growth. A null mutation only in asnA has no observable phenotype.

The only known role of asparagine in the metabolism of Escherichia coli is as a constituent of protein.

Review: Reitzer, L. (2004) "Biosynthesis of Glutamate, Aspartate, Asparagine, L-Alanine, and D-Alanine." EcoSal 3.6.1.3 [ECOSAL].
